A KEGG organism pathway
Organism: Halalkalibacter krulwichiae (Prokaryotes > Bacteria > Bacilli > Halalkalibacter)
Genes are placed on KEGG's reference pathway by orthology. The organism may not use every step.

Reactions
cis,cis-Muconate <=> (S)-5-Oxo-2,5-dihydrofuran-2-acetate (R06989, EC 5.5.1.1). Catalysed by muconate cycloisomerase: catB (BkAM31D_16425).
Catechol => 2-Hydroxymuconate semialdehyde. Catechol + Oxygen <=> 2-Hydroxymuconate semialdehyde (R00816, EC 1.13.11.2). Catalysed by catechol 2,3-dioxygenase: catE (BkAM31D_10420).
2-Hydroxy-2,4-pentadienoate => 4-Hydroxy-2-oxopentanoate. 2-Hydroxy-2,4-pentadienoate + H2O <=> 4-Hydroxy-2-oxopentanoate (R02601, EC 4.2.1.80). Catalysed by 2-keto-4-pentenoate hydratase: tesE (BkAM31D_08365).
4-Hydroxy-2-oxopentanoate => Acetaldehyde + Pyruvate. Acetaldehyde + Pyruvate <=> 4-Hydroxy-2-oxopentanoate (R00750, EC 4.1.3.39). Catalysed by 4-hydroxy 2-oxovalerate aldolase: BkAM31D_23410.
Acetaldehyde <=> Acetyl-CoA. Acetaldehyde + CoA + NAD+ <=> Acetyl-CoA + NADH + H+ (R00228, EC 1.2.1.10). Catalysed by acetaldehyde dehydrogenase: mhpF (BkAM31D_23415).
3-Oxoadipyl-CoA => Succinyl-CoA + Acetyl-CoA. Succinyl-CoA + Acetyl-CoA <=> CoA + 3-Oxoadipyl-CoA (R00829, EC 2.3.1.16). Catalysed by acetyl-CoA acyltransferase: fadA (BkAM31D_20235).
4-Hydroxybenzoyl-CoA => 4-Hydroxybenzoate. 4-Hydroxybenzoyl-CoA + H2O <=> 4-Hydroxybenzoate + CoA (R01301, EC 3.1.2.23). Catalysed by 4-hydroxybenzoyl-CoA thioesterase: BkAM31D_23375.
3-Hydroxypimeloyl-CoA => 3-Oxopimeloyl-CoA. 3-Hydroxypimeloyl-CoA + NAD+ <=> 3-Oxopimeloyl-CoA + NADH + H+ (R05305, EC 1.1.1.35). Catalysed by 3-hydroxyacyl-CoA dehydrogenase: fadN (BkAM31D_20240).
3-Oxopimeloyl-CoA => Glutaryl-CoA. 3-Oxopimeloyl-CoA + CoA <=> Glutaryl-CoA + Acetyl-CoA (R05586, EC 2.3.1.16). Catalysed by acetyl-CoA acyltransferase: fadA.
Crotonoyl-CoA => (S)-3-Hydroxybutanoyl-CoA. (S)-3-Hydroxybutanoyl-CoA <=> Crotonoyl-CoA + H2O (R03026, EC 4.2.1.17). Catalysed by enoyl-CoA hydratase: fadB (BkAM31D_18430).
(S)-3-Hydroxybutanoyl-CoA => Acetoacetyl-CoA. (S)-3-Hydroxybutanoyl-CoA + NADP+ <=> Acetoacetyl-CoA + NADPH + H+ (R01976, EC 1.1.1.157). Catalysed by 3-hydroxybutyryl-CoA dehydrogenase: mmgB_1 (BkAM31D_02830), paaH (BkAM31D_03010), mmgB_2 (BkAM31D_03015), mmgB_5 (BkAM31D_24660), mmgB_4 (BkAM31D_08970).
Acetoacetyl-CoA => Acetyl-CoA. 2 Acetyl-CoA <=> CoA + Acetoacetyl-CoA (R00238, EC 2.3.1.16, 2.3.1.9). Catalysed by acetyl-CoA C-acetyltransferase: mmgA (BkAM31D_24665), thlA_1 (BkAM31D_08975), thlA_3 (BkAM31D_23385), thlA_2 (BkAM31D_16410), BkAM31D_08730; acetyl-CoA acyltransferase: fadA.
3-Hydroxybenzoate => 2,5-Dihydroxybenzoate. 3-Hydroxybenzoate + Oxygen + NADH + H+ <=> 2,5-Dihydroxybenzoate + NAD+ + H2O (R02589, EC 1.14.13.24). Catalysed by 3-hydroxybenzoate 6-monooxygenase: mhbM (BkAM31D_03935), xlnD_2 (BkAM31D_23545).
3-Sulfocatechol => 2-Hydroxymuconate. 3-Sulfocatechol + Oxygen + H2O <=> 2-Hydroxymuconate + Sulfite (R07795, EC 1.13.11.2). Catalysed by catechol 2,3-dioxygenase: catE.

Name of this pathway: Benzoate degradation - Halalkalibacter krulwichiae
KEGG pathway bkw00362
Class: Metabolism > Xenobiotics biodegradation and metabolism
